Dekkera_bruxellensis (Yeast-Species-GEMs, models): Carbon metabolism
Organism: Brettanomyces bruxellensis
88 reactions and 79 genes.

- acetate + ATP + CoA -> acetyl-CoA + AMP + diphosphate in the mitochondrion. acetyl-CoA synthetase (EC 6.2.1.1), encoded by A0A3F2Y0X7_DEKBR or A0A3F2Y4B7_DEKBR.
- 2 acetyl-CoA <-> acetoacetyl-CoA + CoA in the mitochondrion. acetyl-CoA C-acetyltransferase (EC 2.3.1.9), encoded by A0A3F2Y8B3_DEKBR.
- acetyl-CoA + H2O + oxaloacetate -> citrate + CoA + H+ in the mitochondrion. citrate synthase (EC 2.3.3.1), encoded by A0A3F2Y8C1_DEKBR.
- citrate <-> cis-aconitate + H2O in the mitochondrion. citrate to cis-aconitate(3-) (EC 4.2.1.3), encoded by A0A3F2Y5B3_DEKBR or A0A3F2XZP1_DEKBR.
- cis-aconitate + H2O <-> isocitrate in the mitochondrion. cis-aconitate(3-) to isocitrate (EC 4.2.1.3), encoded by A0A3F2Y5B3_DEKBR or A0A3F2XZP1_DEKBR.
- isocitrate + NAD -> 2-oxoglutarate + CO2 + NADH in the mitochondrion. isocitrate dehydrogenase (NAD+) (EC 1.1.1.41), encoded by A0A3F2Y601_DEKBR and A0A3F2XX50_DEKBR.
- 2-oxoglutarate + L-alanine <-> L-glutamate + pyruvate in the mitochondrion. L-alanine transaminase (EC 2.6.1.2), encoded by A0A3F2Y8C3_DEKBR.
- L-glutamate + oxaloacetate -> 2-oxoglutarate + L-aspartate in the mitochondrion. aspartate transaminase (EC 2.6.1.1), encoded by A0A3F2XY64_DEKBR.
- 2-oxoglutarate + erythro-4-hydroxy-L-glutamic acid -> 4-hydroxy-2-oxoglutarate + L-glutamate in the mitochondrion. L-erythro-4-hydroxyglutamate:2-oxoglutarate aminotransferase (EC 2.6.1.1), encoded by A0A3F2XY64_DEKBR.
- 2-oxoglutarate + H+ + lipoamide -> CO2 + S(8)-succinyldihydrolipoamide in the mitochondrion. oxoglutarate dehydrogenase (lipoamide) (EC 1.2.4.2, 1.8.1.4, 2.3.1.61), encoded by A0A3F2XZK2_DEKBR and A0A3F2Y993_DEKBR and A0A3F2Y5R0_DEKBR.
- CoA + S(8)-succinyldihydrolipoamide -> dihydrolipoamide + succinyl-CoA in the mitochondrion. oxoglutarate dehydrogenase (dihydrolipoamide S-succinyltransferase) (EC 1.2.4.2, 1.8.1.4, 2.3.1.61), encoded by A0A3F2XZK2_DEKBR and A0A3F2Y993_DEKBR and A0A3F2Y5R0_DEKBR.
- dihydrolipoamide + NAD -> H+ + lipoamide + NADH in the mitochondrion. glycine-cleavage complex (lipoamide) (EC 1.2.4.2, 1.4.4.2, 1.8.1.4, 2.1.2.10, 2.3.1.61), encoded by A0A3F2XZK2_DEKBR and A0A3F2Y993_DEKBR and A0A3F2Y5R0_DEKBR.
- ADP + phosphate + succinyl-CoA -> ATP + CoA + succinate in the mitochondrion. succinate-CoA ligase (ADP-forming) (EC 6.2.1.5), encoded by A0A3F2Y948_DEKBR and A0A3F2Y5A0_DEKBR.
- succinate + ubiquinone-6 <-> fumarate + ubiquinol-6 in the mitochondrion. succinate dehydrogenase (ubiquinone-6) (EC 1.3.5.1), encoded by A0A3F2Y9L1_DEKBR and A0A3F2XZ79_DEKBR and A0A3F2Y880_DEKBR and A0A3F2XZ24_DEKBR.
- fumarate + H2O <-> (S)-malate in the mitochondrion. fumarase (EC 4.2.1.2), encoded by A0A3F2XWP0_DEKBR.
- (S)-malate + NAD <-> H+ + NADH + oxaloacetate in the mitochondrion. malate dehydrogenase (EC 1.1.1.37), encoded by A0A3F2Y972_DEKBR.
- (S)-malate + NAD -> CO2 + NADH + pyruvate in the mitochondrion. malic enzyme (NAD) (EC 1.1.1.38), encoded by A0A3F2Y9J1_DEKBR.
- CoA + NAD + pyruvate -> acetyl-CoA + CO2 + NADH in the mitochondrion. pyruvate dehydrogenase (EC 1.2.4.1, 1.8.1.4, 2.3.1.12), encoded by A0A3F2Y5M0_DEKBR and A0A3F2YAC7_DEKBR and A0A3F2Y993_DEKBR and A0A3F2XY33_DEKBR and A0A3F2Y1T9_DEKBR.
- (S)-malate + NADP(+) -> CO2 + NADPH + pyruvate in the mitochondrion. malic enzyme (NADP) (EC 1.1.1.38), encoded by A0A3F2Y9J1_DEKBR.
- isocitrate + NADP(+) -> 2-oxoglutarate + CO2 + NADPH in the mitochondrion. isocitrate dehydrogenase (EC 1.1.1.42), encoded by A0A3F2Y9Z0_DEKBR or A0A3F2Y1S0_DEKBR.
- acetate + ATP + CoA -> acetyl-CoA + AMP + diphosphate in the nucleus. acetyl-CoA synthetase nuclear (EC 6.2.1.1), encoded by A0A3F2Y0X7_DEKBR or A0A3F2Y4B7_DEKBR.
- 2-methylbutanal + H+ + NADH -> 2-methylbutanol + NAD in the cytoplasm. aldehyde dehydrogenase (2-methylbutanol, NAD) (EC 1.1.1.-, 1.1.1.1, 1.1.1.284), encoded by A0A3F2XYU1_DEKBR or A0A3F2XYX7_DEKBR or A0A3F2Y544_DEKBR or A0A3F2Y1W9_DEKBR.
- H+ + NADH + phenylacetaldehyde -> 2-phenylethanol + NAD in the cytoplasm. aldehyde dehydrogenase (2-phenylethanol, NAD) (EC 1.1.1.-, 1.1.1.1, 1.1.1.284), encoded by A0A3F2XYU1_DEKBR or A0A3F2XYX7_DEKBR or A0A3F2Y544_DEKBR or A0A3F2Y1W9_DEKBR.
- 3-methylbutanal + H+ + NADH -> isoamylol + NAD in the cytoplasm. aldehyde dehydrogenase (isoamyl alcohol, NAD) (EC 1.1.1.-, 1.1.1.1, 1.1.1.284), encoded by A0A3F2XYU1_DEKBR or A0A3F2XYX7_DEKBR or A0A3F2Y544_DEKBR or A0A3F2Y1W9_DEKBR.
- H+ + isobutyraldehyde + NADH -> isobutanol + NAD in the cytoplasm. aldehyde dehydrogenase (isobutyl alcohol, NAD) (EC 1.1.1.-, 1.1.1.1, 1.1.1.284), encoded by A0A3F2XYU1_DEKBR or A0A3F2XYX7_DEKBR or A0A3F2Y544_DEKBR or A0A3F2Y1W9_DEKBR.
- H+ + indol-3-ylacetaldehyde + NADH -> NAD + tryptophol in the cytoplasm. aldehyde dehydrogenase (tryptophol, NAD) (EC 1.1.1.-, 1.1.1.1, 1.1.1.284), encoded by A0A3F2XYU1_DEKBR or A0A3F2XYX7_DEKBR or A0A3F2Y544_DEKBR or A0A3F2Y1W9_DEKBR.
- citrate <-> cis-aconitate + H2O in the cytoplasm. citrate to cis-aconitate(3-), cytoplasmic (EC 4.2.1.3), encoded by A0A3F2Y5B3_DEKBR or A0A3F2XZP1_DEKBR.
- cis-aconitate + H2O <-> isocitrate in the cytoplasm. cis-aconitate(3-) to isocitrate (EC 4.2.1.3), encoded by A0A3F2Y5B3_DEKBR or A0A3F2XZP1_DEKBR.
- isocitrate + NADP(+) -> 2-oxoglutarate + CO2 + NADPH in the cytoplasm. isocitrate dehydrogenase (NADP) (EC 1.1.1.42), encoded by A0A3F2Y9Z0_DEKBR or A0A3F2Y1S0_DEKBR.
- 2-oxoglutarate + L-aspartate <-> L-glutamate + oxaloacetate in the cytoplasm. aspartate transaminase (EC 2.6.1.1), encoded by A0A3F2Y338_DEKBR or A0A3F2XY64_DEKBR.
- 3-phospho-hydroxypyruvate + L-glutamate -> 2-oxoglutarate + 3-phospho-serine in the cytoplasm. phosphoserine transaminase (EC 2.6.1.52), encoded by A0A3F2XZ38_DEKBR.
- 2-oxoglutarate + erythro-4-hydroxy-L-glutamic acid -> 4-hydroxy-2-oxoglutarate + L-glutamate in the cytoplasm. L-erythro-4-hydroxyglutamate:2-oxoglutarate aminotransferase (EC 2.6.1.1), encoded by A0A3F2Y338_DEKBR.
- 3-phospho-serine + H2O -> L-serine + phosphate in the cytoplasm. phosphoserine phosphatase (L-serine) (EC 3.1.3.3), encoded by A0A3F2Y628_DEKBR.
- L-serine + THF <-> 5,10-methylenetetrahydrofolate + H2O + L-glycine in the cytoplasm. glycine hydroxymethyltransferase (EC 2.1.2.1), encoded by Dekkera_bruxellensis@Seq_3088 or A0A3F2Y108_DEKBR.
- 5,10-methylenetetrahydrofolate + 2 H+ + NADPH -> 5-methyltetrahydrofolate + NADP(+) in the cytoplasm. 5,10-methylenetetrahydrofolate reductase (NADPH) (EC 1.5.1.20), encoded by A0A3F2XZ54_DEKBR or A0A3F2Y4D7_DEKBR.
- D-glucose 6-phosphate + NADP(+) -> 6-O-phosphono-D-glucono-1,5-lactone + H+ + NADPH in the cytoplasm. glucose 6-phosphate dehydrogenase (EC 1.1.1.49), encoded by A0A3F2Y2X8_DEKBR.
- 6-O-phosphono-D-glucono-1,5-lactone + H2O -> 6-phospho-D-gluconate + H+ in the cytoplasm. 6-phosphogluconolactonase (EC 3.1.1.31), encoded by A0A3F2Y3U6_DEKBR.
- 6-phospho-D-gluconate + NADP(+) -> CO2 + D-ribulose 5-phosphate + NADPH in the cytoplasm. phosphogluconate dehydrogenase (EC 1.1.1.44), encoded by A0A3F2Y549_DEKBR.
- D-ribulose 5-phosphate <-> ribose-5-phosphate in the cytoplasm. ribose-5-phosphate isomerase (EC 5.3.1.6), encoded by A0A3F2Y2A7_DEKBR.
- ATP + ribose-5-phosphate -> AMP + H+ + PRPP in the cytoplasm. phosphoribosylpyrophosphate synthetase (EC 2.7.6.1), encoded by (A0A3F2Y452_DEKBR and A0A3F2XZ36_DEKBR) or (A0A3F2Y452_DEKBR and Dekkera_bruxellensis@Seq_574) or (A0A3F2Y452_DEKBR and A0A3F2Y4D9_DEKBR) or (A0A3F2Y4D9_DEKBR and A0A3F2Y9S6_DEKBR).
- D-xylulose 5-phosphate + ribose-5-phosphate <-> glyceraldehyde 3-phosphate + sedoheptulose 7-phosphate in the cytoplasm. transketolase 1 (EC 2.2.1.1), encoded by A0A3F2Y710_DEKBR.
- D-fructose 1,6-bisphosphate <-> dihydroxyacetone phosphate + glyceraldehyde 3-phosphate in the cytoplasm. fructose-bisphosphate aldolase (EC 4.1.2.13), encoded by A0A3F2Y9V2_DEKBR.
- D-fructose 1-phosphate <-> D-glyceraldehyde + dihydroxyacetone phosphate in the cytoplasm. D-fructose 1-phosphate D-glyceraldehyde-3-phosphate-lyase (EC 4.1.2.13), encoded by A0A3F2Y9V2_DEKBR.
- sedoheptulose 1,7-bisphosphate <-> D-erythrose 4-phosphate + dihydroxyacetone phosphate in the cytoplasm. sedoheptulose 1,7-bisphosphate D-glyceraldehyde-3-phosphate-lyase (EC 4.1.2.13), encoded by A0A3F2Y9V2_DEKBR.
- glyceraldehyde 3-phosphate + sedoheptulose 7-phosphate <-> D-erythrose 4-phosphate + D-fructose 6-phosphate in the cytoplasm. transaldolase (EC 2.2.1.2), encoded by A0A3F2XWF2_DEKBR.
- D-erythrose 4-phosphate + D-xylulose 5-phosphate <-> D-fructose 6-phosphate + glyceraldehyde 3-phosphate in the cytoplasm. transketolase 2 (EC 2.2.1.1), encoded by A0A3F2Y710_DEKBR.
- D-glucose 6-phosphate <-> D-fructose 6-phosphate in the cytoplasm. glucose-6-phosphate isomerase (EC 5.3.1.9), encoded by A0A3F2Y746_DEKBR.
- ATP + D-fructose 6-phosphate -> ADP + D-fructose 1,6-bisphosphate + H+ in the cytoplasm. phosphofructokinase (EC 2.7.1.11), encoded by A0A3F2Y005_DEKBR or A0A3F2XXQ1_DEKBR.
- D-fructose 1,6-bisphosphate + H2O -> D-fructose 6-phosphate + phosphate in the cytoplasm. fructose-bisphosphatase (EC 3.1.3.11), encoded by A0A3F2Y290_DEKBR.
- glyceraldehyde 3-phosphate + NAD + phosphate <-> 1,3-bisphospho-D-glycerate + H+ + NADH in the cytoplasm. glyceraldehyde-3-phosphate dehydrogenase (EC 1.2.1.12), encoded by A0A3F2Y7B1_DEKBR or A0A3F2Y7B1_DEKBR.
- 1,3-bisphospho-D-glycerate <-> 2,3-bisphospho-D-glyceric acid + H+ in the cytoplasm. diphosphoglyceromutase (EC 5.4.2.11), encoded by A0A3F2Y365_DEKBR.
- 1,3-bisphospho-D-glycerate + ADP <-> 3-phosphonato-D-glycerate(3-) + ATP in the cytoplasm. phosphoglycerate kinase (EC 2.7.2.3), encoded by A0A3F2Y7R7_DEKBR.
- 3-phosphonato-D-glycerate(3-) + NAD -> 3-phospho-hydroxypyruvate + H+ + NADH in the cytoplasm. phosphoglycerate dehydrogenase (EC 1.1.1.399, 1.1.1.95), encoded by A0A3F2Y1K5_DEKBR.
- 3-phosphonato-D-glycerate(3-) <-> 2-phospho-D-glyceric acid in the cytoplasm. phosphoglycerate mutase (EC 5.4.2.11), encoded by A0A3F2Y364_DEKBR or A0A3F2Y365_DEKBR.
- 2-phospho-D-glyceric acid <-> H2O + phosphoenolpyruvate in the cytoplasm. enolase (EC 4.2.1.11), encoded by A0A3F2XYX3_DEKBR.
- ADP + H+ + phosphoenolpyruvate -> ATP + pyruvate in the cytoplasm. pyruvate kinase (EC 2.7.1.40), encoded by Dekkera_bruxellensis@Seq_5579.
- ATP + bicarbonate + pyruvate -> ADP + H+ + oxaloacetate + phosphate in the cytoplasm. pyruvate carboxylase (EC 6.4.1.1), encoded by Dekkera_bruxellensis@Seq_635.
- ATP + oxaloacetate -> ADP + CO2 + phosphoenolpyruvate in the cytoplasm. phosphoenolpyruvate carboxykinase (EC 4.1.1.49), encoded by A0A3F2Y9C1_DEKBR.
- dihydroxyacetone phosphate <-> glyceraldehyde 3-phosphate in the cytoplasm. triose-phosphate isomerase (EC 5.3.1.1), encoded by TPI1 [A0A3F2Y7F9_DEKBR].
- ATP + sedoheptulose 7-phosphate -> ADP + H+ + sedoheptulose 1,7-bisphosphate in the cytoplasm. phosphofructokinase (s7p) (EC 2.7.1.11), encoded by A0A3F2Y005_DEKBR or A0A3F2XXQ1_DEKBR.
- sedoheptulose 1,7-bisphosphate -> phosphate + sedoheptulose 7-phosphate in the cytoplasm. sedoheptulose bisphosphatase (EC 3.1.3.37), encoded by A0A3F2Y5J8_DEKBR.
- D-ribulose 5-phosphate <-> D-xylulose 5-phosphate in the cytoplasm. ribulose 5-phosphate 3-epimerase (EC 5.1.3.1), encoded by A0A3F2XYT3_DEKBR.
- isocitrate -> glyoxylate + succinate in the cytoplasm. isocitrate lyase (EC 4.1.3.1, 4.1.3.30), encoded by A0A3F2Y876_DEKBR.
- glyoxylate + L-alanine -> L-glycine + pyruvate in the cytoplasm. alanine glyoxylate aminotransferase (EC 2.6.1.44), encoded by A0A3F2Y1U9_DEKBR.
- acetyl-CoA + glyoxylate + H2O -> (S)-malate + CoA + H+ in the cytoplasm. malate synthase (EC 2.3.3.9), encoded by A0A3F2Y4H1_DEKBR.
- fumarate + H2O <-> (S)-malate in the cytoplasm. fumarase, cytoplasmic (EC 4.2.1.2), encoded by A0A3F2XWP0_DEKBR.
- hydrogen sulfide + O-acetyl-L-serine -> acetate + H+ + L-cysteine in the cytoplasm. cysteine synthase (EC 2.5.1.47, 2.5.1.49), encoded by A0A3F2Y4X3_DEKBR.
- acetate + ATP + CoA -> acetyl-CoA + AMP + diphosphate in the cytoplasm. acetyl-CoA synthetase (EC 6.2.1.1), encoded by A0A3F2Y0X7_DEKBR or A0A3F2Y4B7_DEKBR.
- 2 acetyl-CoA <-> acetoacetyl-CoA + CoA in the cytoplasm. acetyl-CoA C-acetyltransferase (EC 2.3.1.9), encoded by A0A3F2Y8B3_DEKBR.
- ATP + glycerone -> ADP + dihydroxyacetone phosphate + H+ in the cytoplasm. dihydroxyacetone kinase (EC 2.7.1.28, 2.7.1.29), encoded by A0A3F2Y8L1_DEKBR.
- L-serine + THF <-> 5,10-methylenetetrahydrofolate + H2O + L-glycine in the mitochondrion. glycine hydroxymethyltransferase (EC 2.1.2.1), encoded by Dekkera_bruxellensis@Seq_3088 or A0A3F2Y108_DEKBR.
- ATP + D-fructose -> ADP + D-fructose 6-phosphate + H+ in the cytoplasm. hexokinase (D-fructose:ATP) (EC 2.7.1.1), encoded by A0A3F2YAF6_DEKBR or A0A3F2Y4Q4_DEKBR.
- ATP + D-glucose -> ADP + D-glucose 6-phosphate + H+ in the cytoplasm. hexokinase (D-glucose:ATP) (EC 2.7.1.1, 2.7.1.2), encoded by A0A3F2YAF6_DEKBR or A0A3F2XYW0_DEKBR or A0A3F2Y4Q4_DEKBR.
- ATP + D-mannose -> ADP + D-mannose 6-phosphate + H+ in the cytoplasm. hexokinase (D-mannose:ATP) (EC 2.7.1.1), encoded by A0A3F2YAF6_DEKBR or A0A3F2Y4Q4_DEKBR.
- isocitrate + NADP(+) -> 2-oxoglutarate + CO2 + NADPH in the peroxisome. isocitrate dehydrogenase (NADP+), peroxisomal (EC 1.1.1.42), encoded by A0A3F2Y9Z0_DEKBR or A0A3F2Y1S0_DEKBR.
- 2-oxoglutarate + L-aspartate <-> L-glutamate + oxaloacetate in the peroxisome. aspartate transaminase (EC 2.6.1.1), encoded by A0A3F2Y338_DEKBR.
- 3-(4-hydroxyphenyl)pyruvate + L-glutamate -> 2-oxoglutarate + L-tyrosine in the peroxisome. tyrosine transaminase (EC 2.6.1.1), encoded by A0A3F2Y338_DEKBR.
- 2-oxoglutarate + erythro-4-hydroxy-L-glutamic acid -> 4-hydroxy-2-oxoglutarate + L-glutamate in the peroxisome. L-erythro-4-hydroxyglutamate:2-oxoglutarate aminotransferase (EC 2.6.1.1), encoded by A0A3F2Y338_DEKBR.
- acetyl-CoA + H2O + oxaloacetate -> citrate + CoA + H+ in the peroxisome. citrate synthase, peroxisomal (EC 2.3.3.16), encoded by A0A3F2Y8C1_DEKBR.
- (S)-malate + NAD <-> H+ + NADH + oxaloacetate in the peroxisome. malate dehydrogenase, peroxisomal (EC 1.1.1.37), encoded by A0A3F2XXK8_DEKBR.
- ATP + CoA + itaconate <-> ADP + itaconyl-CoA + phosphate in the mitochondrion. itaconate-CoA ligase (ADP-forming) (EC 6.2.1.5), encoded by A0A3F2Y948_DEKBR and A0A3F2Y5A0_DEKBR.
- L-threonine -> 2-oxobutanoate + ammonium in the mitochondrion. L-threonine deaminase (EC 4.3.1.19), encoded by A0A3F2Y558_DEKBR.
- acetyl-CoA + glyoxylate + H2O -> (S)-malate + CoA + H+ in the peroxisome. malate synthase (EC 2.3.3.9), encoded by A0A3F2Y4H1_DEKBR.
- methanethiol + O-acetyl-L-homoserine -> acetate + H+ + L-methionine in the cytoplasm. O-acetylhomoserine (thiol)-lyase (EC 2.5.1.47, 2.5.1.49), encoded by A0A3F2Y4X3_DEKBR.
- hydrogen sulfide + O-acetyl-L-homoserine -> acetate + H+ + L-homocysteine in the cytoplasm. O-acetylhomoserine (thiol)-lyase (EC 2.5.1.47, 2.5.1.49), encoded by A0A3F2Y4X3_DEKBR.
- formaldehyde + glutathione + NAD -> H+ + NADH + S-formylglutathione in the cytoplasm. formaldehyde dehydrogenase (EC 1.1.1.-, 1.1.1.1, 1.1.1.284), encoded by A0A3F2XYX7_DEKBR.
- H2O + S-formylglutathione <-> formate + glutathione + H+ in the cytoplasm. S-formylglutathione hydralase (EC 3.1.2.12), encoded by A0A3F2Y4G7_DEKBR.
- formate + NAD -> CO2 + NADH in the cytoplasm. formate dehydrogenase (EC 1.2.1.2), encoded by Dekkera_bruxellensis@Seq_1492.

Genes: A0A3F2XZ54_DEKBR, A0A3F2Y4D7_DEKBR, A0A3F2Y3U6_DEKBR, A0A3F2Y8B3_DEKBR, A0A3F2Y0X7_DEKBR, A0A3F2Y4B7_DEKBR, A0A3F2Y1U9_DEKBR, A0A3F2XYU1_DEKBR, A0A3F2XYX7_DEKBR, A0A3F2Y544_DEKBR, A0A3F2Y1W9_DEKBR, A0A3F2Y338_DEKBR, A0A3F2XY64_DEKBR, A0A3F2Y5B3_DEKBR, A0A3F2XZP1_DEKBR, A0A3F2Y8C1_DEKBR, A0A3F2Y4X3_DEKBR, A0A3F2Y9V2_DEKBR, A0A3F2Y8L1_DEKBR, A0A3F2Y365_DEKBR, A0A3F2XYX3_DEKBR, Dekkera_bruxellensis@Seq_1492, A0A3F2Y290_DEKBR, A0A3F2XWP0_DEKBR, A0A3F2Y2X8_DEKBR, A0A3F2Y746_DEKBR, A0A3F2Y7B1_DEKBR, Dekkera_bruxellensis@Seq_3088, A0A3F2Y108_DEKBR, A0A3F2XZK2_DEKBR, A0A3F2Y993_DEKBR, A0A3F2Y5R0_DEKBR, A0A3F2YAF6_DEKBR, A0A3F2Y4Q4_DEKBR, A0A3F2XYW0_DEKBR, A0A3F2Y601_DEKBR, A0A3F2XX50_DEKBR, A0A3F2Y9Z0_DEKBR, A0A3F2Y1S0_DEKBR, A0A3F2Y876_DEKBR, A0A3F2Y948_DEKBR, A0A3F2Y5A0_DEKBR, A0A3F2Y8C3_DEKBR, A0A3F2Y558_DEKBR, A0A3F2Y972_DEKBR, A0A3F2XXK8_DEKBR, A0A3F2Y4H1_DEKBR, A0A3F2Y9J1_DEKBR, A0A3F2Y9C1_DEKBR, A0A3F2Y005_DEKBR, A0A3F2XXQ1_DEKBR, A0A3F2Y549_DEKBR, A0A3F2Y1K5_DEKBR, A0A3F2Y7R7_DEKBR, A0A3F2Y364_DEKBR, A0A3F2Y452_DEKBR, A0A3F2XZ36_DEKBR, Dekkera_bruxellensis@Seq_574, A0A3F2Y4D9_DEKBR, A0A3F2Y9S6_DEKBR, A0A3F2Y628_DEKBR, A0A3F2XZ38_DEKBR, Dekkera_bruxellensis@Seq_635, A0A3F2Y5M0_DEKBR, A0A3F2YAC7_DEKBR, A0A3F2XY33_DEKBR, A0A3F2Y1T9_DEKBR, Dekkera_bruxellensis@Seq_5579, A0A3F2Y2A7_DEKBR, A0A3F2XYT3_DEKBR, A0A3F2Y4G7_DEKBR, A0A3F2Y9L1_DEKBR, A0A3F2XZ79_DEKBR, A0A3F2Y880_DEKBR, A0A3F2XZ24_DEKBR, A0A3F2XWF2_DEKBR, A0A3F2Y710_DEKBR, TPI1, A0A3F2Y5J8_DEKBR